Organism: Duncaniella muris. Proteins placed by automatic annotation (unreviewed entries).

Sub-pathway: XMP from IMP
Step 1 of 1: IMP dehydrogenase (EC 1.1.1.205). Genes: guaB (C5O23_03435, A0A2V1ILM3)
  IMP + NAD(+) + H2O = XMP + NADH + H(+) [RHEA:11708]

Pathway: XMP biosynthesis via de novo pathway (purine metabolism) in Duncaniella muris.
